MapMan bin: Vesicle trafficking > post-Golgi trafficking > clathrin coated vesicle (CCV) machinery > AP-3 cargo adaptor complex > medium subunit mu (AP3M)
Species: Triticum aestivum
Database: MapMan bin assignment (PLAZA 5.0)
Identifier: 22.3.1.4.3
Parent bin: Vesicle trafficking > post-Golgi trafficking > clathrin coated vesicle (CCV) machinery > AP-3 cargo adaptor complex

Genes assigned to this bin (3):
- LOC123053946 (AP-3 complex subunit mu)
- LOC123130794 (AP-3 complex subunit mu)
- LOC123181847 (AP-3 complex subunit mu)
